A KEGG organism pathway
Organism: Hartmannibacter diazotrophicus (Prokaryotes > Bacteria > Alphaproteobacteria > Hartmannibacter)
The steps and any description are KEGG's general ones. This genome's genes are matched to them by orthology.

Reaction sequence 1:
1) UDP-glucose => UDP-glucuronate. UDP-glucose + H2O + 2 NAD+ <=> UDP-glucuronate + 2 NADH + 2 H+ (R00286, EC 1.1.1.22). Catalysed by UDPglucose 6-dehydrogenase: HDIA_4613.
2) UDP-glucuronate <=> UDP-D-galacturonate (R01385, EC 5.1.3.6). Catalysed by UDP-glucuronate 4-epimerase: HDIA_4612.

Further reactions:
* L-Galactose => L-Galactono-1,4-lactone. L-Galactose + NAD+ <=> L-Galactono-1,4-lactone + NADH + H+ (R07675, EC 1.1.1.122). Catalysed by D-threo-aldose 1-dehydrogenase: pld1_1 (HDIA_0473), pld1_2 (HDIA_2064), pld1_3 (HDIA_3111).
* D-Glucuronolactone <=> D-Glucarate. D-Glucuronolactone + NAD+ + 2 H2O <=> D-Glucarate + NADH + H+ (R02957, EC 1.2.1.3). Catalysed by aldehyde dehydrogenase (NAD+): aldA (HDIA_0219), puuC (HDIA_0813), ald_2 (HDIA_1869).
* 5-Dehydro-4-deoxy-D-glucarate <=> 2,5-Dioxopentanoate. 5-Dehydro-4-deoxy-D-glucarate <=> 2,5-Dioxopentanoate + H2O + CO2 (R02279, EC 4.2.1.41). Catalysed by 5-dehydro-4-deoxyglucarate dehydratase: dapA_3 (HDIA_P0037).
* 2,5-Dioxopentanoate <=> 2-Oxoglutarate. 2,5-Dioxopentanoate + NADP+ + H2O <=> 2-Oxoglutarate + NADPH + H+ (R00264, EC 1.2.1.26, 1.2.1.3). Catalysed by aldehyde dehydrogenase (NAD+): aldA, puuC, ald_2; 2,5-dioxopentanoate dehydrogenase: aldH_1 (HDIA_4619), aldH_2 (HDIA_P0039).
* 2-Dehydro-3-deoxy-L-arabinonate <=> 2,5-Dioxopentanoate. 2-Dehydro-3-deoxy-L-arabinonate <=> 2,5-Dioxopentanoate + H2O (R02278, EC 4.2.1.43). Catalysed by 2-keto-3-deoxy-L-arabinonate dehydratase: araD (HDIA_0216).
* L-Arabinonate <=> 2-Dehydro-3-deoxy-L-arabinonate. L-Arabinonate <=> 2-Dehydro-3-deoxy-L-arabinonate + H2O (R02522, EC 4.2.1.25). Catalysed by L-arabonate dehydrase: araC (HDIA_4621).

The pathway described above: Ascorbate and aldarate metabolism - Hartmannibacter diazotrophicus
KEGG pathway hdi00053
Class: Metabolism > Carbohydrate metabolism

Modules complete in this genome:
* UDP-GlcA/GalA biosynthesis, UDP-Glc => UDP-GlcA => UDP-GalA (M00999)
